Alzheimer disease - Ovis canadensis (bighorn sheep)
KEGG pathway ocan05010
Organism: Ovis canadensis (bighorn sheep) (Eukaryotes > Animals > Mammals > Artiodactyla)
The steps and any description are KEGG's general ones. This genome's genes are matched to them by orthology.
Only part of this genome's gene assignments is listed here.
Class: Human Diseases > Neurodegenerative disease

Interactions and regulation (reference wiring, genes placed by orthology):
* Key: -> activation, -| inhibition, => induced expression, =| repressed expression, --- binding, -+- dissociation, ..> indirect effect, -/- lost interaction, ... state change.
* MAPT -| ND1 group (ND1, ND3, ND4, ND6, NDUFV1, NDUFV2, NDUFA2, NDUFA5, NDUFA8, NDUFA9, NDUFAB1, NDUFA12, NDUFA13, NDUFB2, NDUFB3, NDUFB5, NDUFB8, NDUFB10, NDUFB11, NDUFS1, NDUFS4, NDUFS5, NDUFS8, 138418706 [NDUFA5], 138424825 [NDUFB11], 138421874 [NDUFC1])
* Manganese(2+) -| SDHC
* RTN3/RTN4 -| BACE1
* Hg -| MME
* APOE -> LRP1
* Amyloid beta protein 40/Amyloid beta protein 42 -> PPID
* Amyloid beta protein 40/Amyloid beta protein 42 -| COX3 group (COX3, COX1, COX4I1, COX5A, COX5B, COX6A1, COX6A2, COX6B1, COX6B2, COX7A1, COX7A2L, COX7A2, COX7B2, COX7B, COX7C, COX8C, COX8A, 138433577 [COX5B], 138432744 [COX7B], 138422960 [COX7C], 138426599 [COX8], 138929804 [COX8]); HSD17B10
* PPID -> VDAC1 group (VDAC1, VDAC2, VDAC3, SLC25A31, SLC25A4, SLC25A5, 138431370 [SLC25A4S], 138930900 [SLC25A4S])
* APAF1 -> CASP9
* CASP9 -> CASP3
* Amyloid beta protein 40/Amyloid beta protein 42 -> FAS/TNFRSF1A; CHRM1/CHRM3/GRM5; AGER; GRIN2A/GRIN2C/GRIN2D; CACNA1C/CACNA1D/CACNA1S; 138423781 [CHRNA7]
* Amyloid beta protein 40/Amyloid beta protein 42 -> DKK1/DKK4/DKK2 (indirect effect)
* CHRM1/CHRM3/GRM5 -> GNAQ
* GNAQ -> PLCB1 group (PLCB1, PLCB4, PLCB3, PLCB2)
* PLCB1 group -> D-myo-Inositol 1,4,5-trisphosphate
* D-myo-Inositol 1,4,5-trisphosphate -> ITPR1/ITPR2
* FAS/TNFRSF1A -> FADD
* FADD -> CASP8
* CASP8 -> BID; CASP3
* DKK1/DKK4/DKK2 -| WNT1 group (WNT1, WNT2, WNT2B, WNT4, WNT5A, WNT5B, WNT6, WNT10A, WNT10B, WNT11, WNT16)
* WNT1 group -> the complex of LRP5/LRP6 + FZD7 group (FZD7, FZD1, FZD2, FZD3, FZD4, FZD8, FZD5, FZD6, FZD10, FZD9)
* the complex of LRP5/LRP6 + FZD7 group -> DVL1/DVL3/DVL2
* DVL1/DVL3/DVL2 -| GSK3B
* GSK3B -> MAPT (phosphorylation)
* GSK3B -| CTNNB1 (phosphorylation)
* MAPT -| TUBB1 group (TUBB1, TUBB2B, TUBB, TUBB6, TUBB4B, TUBB4A, 138418555 [TUBB], 138425279 [TUBB])
* AGER -> CYBB/NOX4; KRAS/NRAS
* KRAS/NRAS -> ARAF/BRAF/RAF1
* ARAF/BRAF/RAF1 -> MAP2K1/MAP2K2 (phosphorylation)
* MAP2K1/MAP2K2 -> MAPK1/MAPK3 (phosphorylation)
* CYBB/NOX4 -> Superoxide
* Superoxide -> RELA/NFKB1
* RELA/NFKB1 => NOS2; PTGS2; TNF; IL6; IL1B; CSF1
* Calcium cation -> PPP3CB group (PPP3CB, PPP3CC, PPP3CA, PPP3R2, PPP3R1); NOS1; CAPN1/CAPN2; CALML6 group (CALML6, CALM3, CALM2, CALML4, CALM1, 138417866 [CALM], 138930981 [CALM])
* Calcium cation -> MAPK1/MAPK3 (indirect effect)
* MAPK1/MAPK3 -> CASP3
* CALML6 group -> PPP3CB group
* PPP3CB group -> BAD (dephosphorylation)
* PPP3CB group -> GSK3B
* GSK3B -> ARAF/BRAF/RAF1; MAP2K1/MAP2K2 (phosphorylation)
* NOS1 -> Nitric oxide
* PSEN1/PSEN2 -> RYR3; ITPR1/ITPR2
* PSEN1/PSEN2 -| EIF2AK3; ERN1
* PSEN1/PSEN2 -| ATF6 (indirect effect)
* EIF2AK3 -> EIF2S1/138432526 [EIF2S1]
* EIF2S1/138432526 [EIF2S1] -> ATF4/138445340 [ATF4]
* ATF4/138445340 [ATF4] => DDIT3
* ERN1 -> XBP1
* ERN1 --- TRAF2
* TRAF2 -> MAP3K5
* MAP3K5 -> MAP2K7 (phosphorylation)
* MAP2K7 -> MAPK8/MAPK9/MAPK10 (phosphorylation)
* ATF6 => XBP1; DDIT3
* Amyloid beta protein 40/Amyloid beta protein 42 -| the complex of PSMA6 group (PSMA6, PSMA2, PSMA4, PSMA7, PSMA8, PSMA5, PSMA1, PSMA3, PSMB6, PSMB3, PSMB2, PSMB5, PSMB1, 138445431 [PSMA3]) + PSMC1 group (PSMC1, PSMC6, PSMC3, PSMD2, PSMD3, PSMD12, PSMD11, PSMD6, PSMD14, PSMD8, ADRM1, SEM1)
* Zinc cation -> GSK3B
* Amyloid beta protein 40/Amyloid beta protein 42 -> MAP3K5
* Fe2+ -> CDK5
* CDK5 -> GSK3B
* CDK5 -> MAPT (phosphorylation)
* CASP3 -> MAPT
* CASP7 -> MAPT
* PSEN1 -> GSK3B
* GSK3B -| KIF5B group (KIF5B, KIF5C, KIF5A, KLC3, KLC1, KLC4, KLC2) (phosphorylation)
* [Protein]-N(epsilon)-(carboxymethyl)lysine/[Protein]-N(epsilon)-(carboxyethyl)lysine/[Protein]-pyrraline -> AGER
* TNF -> TNFRSF1A
* MAPK8/MAPK9/MAPK10 -| IRS1/IRS4/138429014 [IRS3] (phosphorylation)
* IRS1/IRS4/138429014 [IRS3] -> PIK3CD group (PIK3CD, PIK3CA, PIK3CB, PIK3R1, PIK3R2, PIK3R3)
* PIK3CD group -> Phosphatidylinositol-3,4,5-trisphosphate
* Phosphatidylinositol-3,4,5-trisphosphate -> AKT3/AKT2/AKT1
* CHUK/IKBKB/IKBKG -| IRS1/IRS4/138429014 [IRS3] (phosphorylation)
* MTOR -| the complex of ULK1/ULK2 + ATG13 + RB1CC1 + ATG101 (phosphorylation)
* the complex of BECN2/BECN1 + PIK3R4 + PIK3C3 + ATG14 + NRBF2 -> 1-Phosphatidyl-1D-myo-inositol 3-phosphate
* 1-Phosphatidyl-1D-myo-inositol 3-phosphate -> WIPI1/WIPI2
* ATG2B/ATG2A --- WIPI1/WIPI2

Genes:
* GAPDH (138437877): glyceraldehyde 3-phosphate dehydrogenase (phosphorylating) [K00134; EC 1.2.1.12]
* WNT2 (138439319): wingless-type MMTV integration site family, member 2 [K00182]
* WNT2B (138446021): wingless-type MMTV integration site family, member 2 [K00182]
* SDHC (138417174): succinate dehydrogenase (ubiquinone) cytochrome b560 subunit [K00236]
* WNT4 (138434427): wingless-type MMTV integration site family, member 4 [K00408]
* CYTB (11030007): ubiquinol-cytochrome c reductase cytochrome b subunit [K00412]
* CYC1 (138445657): ubiquinol-cytochrome c reductase cytochrome c1 subunit [K00413]
* UQCRC2 (138429132): ubiquinol-cytochrome c reductase core subunit 2 [K00415]
* UQCRH (138440632): ubiquinol-cytochrome c reductase subunit 6 [K00416]
* 138442441: ubiquinol-cytochrome c reductase subunit 9 [K00419]
* UQCR10 (138929777): ubiquinol-cytochrome c reductase subunit 9 [K00419]
* WNT5A (138424503): wingless-type MMTV integration site family, member 5 [K00444]
* WNT5B (138436066): wingless-type MMTV integration site family, member 5 [K00444]
* WNT6 (138432888): wingless-type MMTV integration site family, member 6 [K00445]
* PIK3C3 (138428449): phosphatidylinositol 3-kinase [K00914; EC 2.7.1.137]
* PIK3CD (138416502): phosphatidylinositol-4,5-bisphosphate 3-kinase catalytic subunit alpha/beta/delta [K00922; EC 2.7.1.153]
* PIK3CA (138423491): phosphatidylinositol-4,5-bisphosphate 3-kinase catalytic subunit alpha/beta/delta [K00922; EC 2.7.1.153]
* PIK3CB (138425832): phosphatidylinositol-4,5-bisphosphate 3-kinase catalytic subunit alpha/beta/delta [K00922; EC 2.7.1.153]
* WNT10A (138432887): wingless-type MMTV integration site family, member 10 [K01357]
* WNT10B (138438206): wingless-type MMTV integration site family, member 10 [K01357]
* CAPN1 (138427027): calpain-1 [K01367; EC 3.4.22.52]
* WNT11 (138420003): wingless-type MMTV integration site family, member 11 [K01384]
* MME (138424728): neprilysin [K01389; EC 3.4.24.11]
* IDE (138427722): insulysin [K01408; EC 3.4.24.56]
* WNT16 (138439459): wingless-type MMTV integration site family, member 16 [K01558]
* APAF1 (138437572): apoptotic protease-activating factor [K02084]
* APC2 (138441279): adenomatosis polyposis coli protein [K02085]
* APC (138443234): adenomatosis polyposis coli protein [K02085]
* CDK5 (138439644): cyclin-dependent kinase 5 [K02090; EC 2.7.11.22]
* CTNNB1 (138424209): catenin beta 1 [K02105]
* ATP8 (11030000): F-type H+-transporting ATPase subunit 8 [K02125]
* ATP6 (11030001): F-type H+-transporting ATPase subunit a [K02126]
* 138427682: F-type H+-transporting ATPase subunit b [K02127]
* ATP5PB (138445734): F-type H+-transporting ATPase subunit b [K02127]
* ATP5MC1 (138415092): F-type H+-transporting ATPase subunit c [K02128]
* ATP5MC3 (138433851): F-type H+-transporting ATPase subunit c [K02128]
* 138441503: F-type H+-transporting ATPase subunit c [K02128]
* ATP5F1A (138428268): F-type H+-transporting ATPase subunit alpha [K02132]
* ATP5F1B (138437505): F-type H+-transporting ATPase subunit beta [K02133; EC 7.1.2.2]
* ATP5F1E (138929739): F-type H+-transporting ATPase subunit epsilon [K02135]
* 138929817: F-type H+-transporting ATPase subunit epsilon [K02135]
* ATP5F1C (138417322): F-type H+-transporting ATPase subunit gamma [K02136]
* ATP5PO (138417875): F-type H+-transporting ATPase subunit O [K02137]
* ATP5PD (138414551): F-type H+-transporting ATPase subunit d [K02138]
* AXIN1 (138428695): axin 1 [K02157]
* BAD (138426998): Bcl-2-antagonist of cell death [K02158]
* DKK1 (138427596): dickkopf 1/2/4 [K02165]
* DKK4 (138430748): dickkopf 1/2/4 [K02165]
* DKK2 (138442340): dickkopf 1/2/4 [K02165]
* CALML6 (138415838): calmodulin [K02183]
* 138417866: calmodulin [K02183]
* CALM3 (138418203): calmodulin [K02183]
* CALM2 (138436962): calmodulin [K02183]
* CALML4 (138443328): calmodulin [K02183]
* CALM1 (138443945): calmodulin [K02183]
* 138930981: calmodulin [K02183]
* CASP3 (138431063): caspase 3 [K02187; EC 3.4.22.56]
* FZD2 (138415258): frizzled 2 [K02235]
* COX1 (11029998): cytochrome c oxidase subunit 1 [K02256; EC 7.1.1.9]
* COX3 (11030002): cytochrome c oxidase subunit 3 [K02262]
* COX4I1 (138419703): cytochrome c oxidase subunit 4 [K02263]
* COX5A (138423825): cytochrome c oxidase subunit 5a [K02264]
* 138433577: cytochrome c oxidase subunit 5b [K02265]
* COX5B (138437146): cytochrome c oxidase subunit 5b [K02265]
* COX6A1 (138422749): cytochrome c oxidase subunit 6a [K02266]
* COX6A2 (138428654): cytochrome c oxidase subunit 6a [K02266]
* COX6B1 (138418803): cytochrome c oxidase subunit 6b [K02267]
* COX6B2 (138419499): cytochrome c oxidase subunit 6b [K02267]
* COX7A1 (138418805): cytochrome c oxidase subunit 7a [K02270]
* COX7A2L (138437010): cytochrome c oxidase subunit 7a [K02270]
* COX7A2 (138444704): cytochrome c oxidase subunit 7a [K02270]
* 138432744: cytochrome c oxidase subunit 7b [K02271]
* COX7B2 (138442902): cytochrome c oxidase subunit 7b [K02271]
* COX7B (138931098): cytochrome c oxidase subunit 7b [K02271]
* 138422960: cytochrome c oxidase subunit 7c [K02272]
* COX7C (138440491): cytochrome c oxidase subunit 7c [K02272]
* COX8C (138423421): cytochrome c oxidase subunit 8 [K02273]
* 138426599: cytochrome c oxidase subunit 8 [K02273]
* COX8A (138929802): cytochrome c oxidase subunit 8 [K02273]
* 138929804: cytochrome c oxidase subunit 8 [K02273]
* FZD3 (138433666): frizzled 3 [K02329]
* DVL1 (138416564): segment polarity protein dishevelled [K02353]
* DVL3 (138435188): segment polarity protein dishevelled [K02353]
* DVL2 (138447490): segment polarity protein dishevelled [K02353]
* FZD4 (138427180): frizzled 4 [K02354]
* FADD (138427215): FAS-associated death domain protein [K02373]
* FZD8 (138416932): frizzled 5/8 [K02375]
* FZD5 (138434154): frizzled 5/8 [K02375]
* FZD6 (138445915): frizzled 6 [K02376]
* FZD7 (138432853): frizzled 1/7 [K02432]
* FZD1 (138439096): frizzled 1/7 [K02432]
* NFKB1 (138442363): nuclear factor NF-kappa-B p105 subunit [K02580]
* PIK3R1 (138421834): phosphoinositide-3-kinase regulatory subunit alpha/beta/delta [K02649]
* PIK3R2 (138440105): phosphoinositide-3-kinase regulatory subunit alpha/beta/delta [K02649]
* PIK3R3 (138440360): phosphoinositide-3-kinase regulatory subunit alpha/beta/delta [K02649]
* PSMA1 (138420816): 20S proteasome subunit alpha 6 [K02725; EC 3.4.25.1]
* PSMA2 (138439430): 20S proteasome subunit alpha 2 [K02726; EC 3.4.25.1]
* PSMA3 (138443761): 20S proteasome subunit alpha 7 [K02727; EC 3.4.25.1]
* 138445431: 20S proteasome subunit alpha 7 [K02727; EC 3.4.25.1]
* PSMA4 (138423784): 20S proteasome subunit alpha 3 [K02728; EC 3.4.25.1]
* PSMA5 (138431980): 20S proteasome subunit alpha 5 [K02729; EC 3.4.25.1]
* PSMA6 (138423147): 20S proteasome subunit alpha 1 [K02730; EC 3.4.25.1]
* PSMA7 (138417084): 20S proteasome subunit alpha 4 [K02731; EC 3.4.25.1]
* PSMA8 (138428455): 20S proteasome subunit alpha 4 [K02731; EC 3.4.25.1]
* PSMB1 (138445436): 20S proteasome subunit beta 6 [K02732; EC 3.4.25.1]
* PSMB2 (138416449): 20S proteasome subunit beta 4 [K02734; EC 3.4.25.1]
* PSMB3 (138415142): 20S proteasome subunit beta 3 [K02735; EC 3.4.25.1]
* PSMB5 (138443411): 20S proteasome subunit beta 5 [K02737; EC 3.4.25.1]
* PSMB6 (138414934): 20S proteasome subunit beta 1 [K02738; EC 3.4.25.1]
* FZD10 (138422280): frizzled 9/10 [K02842]
* FZD9 (138428705): frizzled 9/10 [K02842]
* PSMD2 (138435058): 26S proteasome regulatory subunit N1 [K03028]
* PSMD14 (138432798): 26S proteasome regulatory subunit N11 [K03030]
* PSMD8 (138418833): 26S proteasome regulatory subunit N12 [K03031]
* PSMD3 (138415174): 26S proteasome regulatory subunit N3 [K03033]
* PSMD12 (138415304): 26S proteasome regulatory subunit N5 [K03035]
* PSMD11 (138447242): 26S proteasome regulatory subunit N6 [K03036]
* PSMD6 (138424592): 26S proteasome regulatory subunit N7 [K03037]
* PSMC1 (138443232): 26S proteasome regulatory subunit 4 isoform X1 [K03062]
* PSMC6 (138443304): 26S proteasome regulatory subunit T4 [K03064]
* PSMC3 (138420712): 26S proteasome regulatory subunit T5 [K03065]
* LRP5 (138426773): low density lipoprotein receptor-related protein 5/6 [K03068]
* LRP6 (138437793): low density lipoprotein receptor-related protein 5/6 [K03068]
* GSK3B (138421119): glycogen synthase kinase 3 beta [K03083; EC 2.7.11.26]
* FRAT2 (138427878): frequently rearranged in advanced T-cell lymphomas 2 [K03096]
* CSNK2B (138425399): casein kinase II subunit beta [K03115]
* TNF (138425411): tumor necrosis factor superfamily, member 2 [K03156]
* TNFRSF1A (138437883): tumor necrosis factor receptor superfamily member 1A [K03158]
* TRAF2 (138435304): TNF receptor-associated factor 2 [K03173; EC 2.3.2.27]
* WNT1 (138438205): wingless-type MMTV integration site family, member 1 [K03209]
* 138432526: translation initiation factor 2 subunit 1 [K03237]
* EIF2S1 (138443828): translation initiation factor 2 subunit 1 [K03237]
* CAPN2 (138416011): calpain-2 [K03853; EC 3.4.22.53]
* ND1 (11029996): NADH-ubiquinone oxidoreductase chain 1 [K03878; EC 7.1.1.2]
* ND3 (11030003): NADH-ubiquinone oxidoreductase chain 3 [K03880; EC 7.1.1.2]
* ND4 (11030005): NADH-ubiquinone oxidoreductase chain 4 [K03881; EC 7.1.1.2]
* ND6 (11030008): NADH-ubiquinone oxidoreductase chain 6 [K03884; EC 7.1.1.2]
* NDUFS1 (138434145): NADH dehydrogenase (ubiquinone) Fe-S protein 1 [K03934; EC 7.1.1.2]
* NDUFS4 (138422015): NADH dehydrogenase (ubiquinone) Fe-S protein 4 [K03937]
* NDUFS5 (138438875): NADH dehydrogenase (ubiquinone) Fe-S protein 5 [K03938]
* NDUFS8 (138426768): NADH dehydrogenase (ubiquinone) Fe-S protein 8 [K03941; EC 7.1.1.2]
* NDUFV1 (138426547): NADH dehydrogenase (ubiquinone) flavoprotein 1 [K03942; EC 7.1.1.2]
* NDUFV2 (138428212): NADH dehydrogenase (ubiquinone) flavoprotein 2 [K03943; EC 7.1.1.2]
* NDUFA2 (138441379): NADH dehydrogenase (ubiquinone) 1 alpha subcomplex subunit 2 [K03946]
* 138418706: NADH dehydrogenase (ubiquinone) 1 alpha subcomplex subunit 5 [K03949]
* NDUFA5 (138438900): NADH dehydrogenase (ubiquinone) 1 alpha subcomplex subunit 5 [K03949]
* NDUFA8 (138436647): NADH dehydrogenase (ubiquinone) 1 alpha subcomplex subunit 8 [K03952]
* NDUFA9 (138436024): NADH dehydrogenase (ubiquinone) 1 alpha subcomplex subunit 9 [K03953]
* NDUFAB1 (138429156): NADH dehydrogenase (ubiquinone) 1 alpha/beta subcomplex 1, acyl-carrier protein [K03955]
* NDUFB2 (138439566): NADH dehydrogenase (ubiquinone) 1 beta subcomplex subunit 2 [K03958]
* NDUFB3 (138434110): NADH dehydrogenase (ubiquinone) 1 beta subcomplex subunit 3 [K03959]
* NDUFB5 (138435279): NADH dehydrogenase (ubiquinone) 1 beta subcomplex subunit 5 [K03961]
* NDUFB8 (138427496): NADH dehydrogenase (ubiquinone) 1 beta subcomplex subunit 8 [K03964]
* NDUFB10 (138429241): NADH dehydrogenase (ubiquinone) 1 beta subcomplex subunit 10 [K03966]
* 138421874: NADH dehydrogenase (ubiquinone) 1 subunit C1 [K03967]
* CHRM1 (138426531): muscarinic acetylcholine receptor M1 [K04129]
* CHRM3 (138430003): muscarinic acetylcholine receptor M3 [K04131]
* PPP3CB (138430154): serine/threonine-protein phosphatase 2B catalytic subunit [K04348; EC 3.1.3.16]
* PPP3CC (138433400): serine/threonine-protein phosphatase 2B catalytic subunit [K04348; EC 3.1.3.16]
* PPP3CA (138442368): serine/threonine-protein phosphatase 2B catalytic subunit [K04348; EC 3.1.3.16]
* BRAF (138439564): B-Raf proto-oncogene serine/threonine-protein kinase [K04365; EC 2.7.11.1]
* RAF1 (138424298): RAF proto-oncogene serine/threonine-protein kinase [K04366; EC 2.7.11.1]
* MAP2K1 (138444295): mitogen-activated protein kinase kinase 1 [K04368; EC 2.7.12.2]
* MAP2K2 (138440265): mitogen-activated protein kinase kinase 2 [K04369; EC 2.7.12.2]
* MAPK1 (138422868): mitogen-activated protein kinase 1/3 [K04371; EC 2.7.11.24]
* MAPK3 (138428981): mitogen-activated protein kinase 1/3 [K04371; EC 2.7.11.24]
* ATF4 (138437921): cyclic AMP-dependent transcription factor ATF-4 [K04374]
* 138445340: cyclic AMP-dependent transcription factor ATF-4 [K04374]
* MAPT (138414371): microtubule-associated protein tau [K04380]
* AXIN2 (138414592): axin 2 [K04385]
* FAS (138427847): tumor necrosis factor receptor superfamily member 6 [K04390]
* CASP7 (138427710): caspase 7 [K04397; EC 3.4.22.60]
* CASP8 (138434119): caspase 8 [K04398; EC 3.4.22.61]
* CASP9 (138416571): caspase 9 [K04399; EC 3.4.22.62]
* MAP3K5 (138444875): mitogen-activated protein kinase kinase kinase 5 [K04426; EC 2.7.11.25]
* MAP2K7 (138440220): mitogen-activated protein kinase kinase 7 [K04431; EC 2.7.12.2]
* MAPK8 (138430308): mitogen-activated protein kinase 8/9/10 (c-Jun N-terminal kinase) [K04440; EC 2.7.11.24]
* MAPK9 (138440071): mitogen-activated protein kinase 8/9/10 (c-Jun N-terminal kinase) [K04440; EC 2.7.11.24]
* MAPK10 (138442181): mitogen-activated protein kinase 8/9/10 (c-Jun N-terminal kinase) [K04440; EC 2.7.11.24]
* DDIT3 (138437490): DNA damage-inducible transcript 3 [K04452]
* AKT3 (138416431): RAC serine/threonine-protein kinase [K04456; EC 2.7.11.1]
* AKT2 (138418135): RAC serine/threonine-protein kinase [K04456; EC 2.7.11.1]
* AKT1 (138423522): RAC serine/threonine-protein kinase [K04456; EC 2.7.11.1]
* CHUK (138427568): inhibitor of nuclear factor kappa-B kinase subunit alpha [K04467; EC 2.7.11.10]
* PSEN1 (138443873): presenilin 1 [K04505; EC 3.4.23.-]
* IL1B (138435556): interleukin 1 beta [K04519]
* BACE1 (138421264): beta-site APP-cleaving enzyme 1 (memapsin 2) [K04521; EC 3.4.23.46]
* PSEN2 (138416022): presenilin 2 [K04522; EC 3.4.23.-]
* APOE (138418705): apolipoprotein E [K04524]
* INS (138426841): insulin [K04526]
* SNCA (138442410): alpha-synuclein [K04528]
* LRP1 (138437497): low-density lipoprotein receptor-related protein 1 (alpha-2-macroglobulin receptor) [K04550]
* GRM5 (138426356): metabotropic glutamate receptor 5 [K04604]
* GNAQ (138433510): guanine nucleotide-binding protein G(q) subunit alpha [K04634]
* BID (138437904): BH3 interacting domain death agonist [K04726]
* RELA (138427043): transcription factor p65 [K04735]
* 138423781: nicotinic acetylcholine receptor alpha-7 [K04809]
* CACNA1C (138437899): voltage-dependent calcium channel L type alpha-1C [K04850]
* CACNA1D (138424507): voltage-dependent calcium channel L type alpha-1D [K04851]
* CACNA1S (138416233): voltage-dependent calcium channel L type alpha-1S [K04857]
* ITPR1 (138424611): inositol 1,4,5-triphosphate receptor type 1 [K04958]
* ITPR2 (138437716): inositol 1,4,5-triphosphate receptor type 2 [K04959]
* RYR3 (138443477): ryanodine receptor 3 [K04963]
* GRIN2A (138428704): glutamate receptor ionotropic, NMDA 2A [K05209]
* GRIN2C (138415400): glutamate receptor ionotropic, NMDA 2C [K05211]
* GRIN2D (138419019): glutamate receptor ionotropic, NMDA 2D [K05212]
* IL6 (138439207): interleukin 6 [K05405]
* CSF1 (138432269): macrophage colony-stimulating factor 1 [K05453]
* ATP2A3 (138414916): P-type Ca2+ transporter type 2A [K05853; EC 7.2.2.10]
* ATP2A2 (138422641): P-type Ca2+ transporter type 2A [K05853; EC 7.2.2.10]
* ATP2A1 (138428919): P-type Ca2+ transporter type 2A [K05853; EC 7.2.2.10]
* PLCB1 (138416905): phosphatidylinositol phospholipase C, beta [K05858; EC 3.1.4.11]
* PLCB4 (138416907): phosphatidylinositol phospholipase C, beta [K05858; EC 3.1.4.11]
* PLCB3 (138426985): phosphatidylinositol phospholipase C, beta [K05858; EC 3.1.4.11]
* PLCB2 (138443504): phosphatidylinositol phospholipase C, beta [K05858; EC 3.1.4.11]
* VDAC1 (138441289): voltage-dependent anion channel protein 1 [K05862]
* SLC25A31 (138422418): solute carrier family 25 (mitochondrial adenine nucleotide translocator), member 4/5/6/31 [K05863]
* SLC25A4 (138431080): solute carrier family 25 (mitochondrial adenine nucleotide translocator), member 4/5/6/31 [K05863]
* 138431370: solute carrier family 25 (mitochondrial adenine nucleotide translocator), member 4/5/6/31 [K05863]
* SLC25A5 (138930511): solute carrier family 25 (mitochondrial adenine nucleotide translocator), member 4/5/6/31 [K05863]
* 138930900: solute carrier family 25 (mitochondrial adenine nucleotide translocator), member 4/5/6/31 [K05863]
* PPID (138422350): peptidyl-prolyl isomerase D [K05864; EC 5.2.1.8]
* ADAM17 (138436652): disintegrin and metalloproteinase domain-containing protein 17 [K06059; EC 3.4.24.86]
* PSENEN (138418801): presenilin enhancer 2 [K06170]
* NCSTN (138416488): nicastrin [K06171]
* APH1A (138432684): gamma-secretase subunit APH-1 [K06172]
* APH1B (138443600): gamma-secretase subunit APH-1 [K06172]
* PPP3R2 (138434517): serine/threonine-protein phosphatase 2B regulatory subunit [K06268]
* PPP3R1 (138436801): serine/threonine-protein phosphatase 2B regulatory subunit [K06268]
* ADRM1 (138417086): 26S proteasome regulatory subunit N13 [K06691]
* ADAM10 (138443635): disintegrin and metalloproteinase domain-containing protein 10 [K06704; EC 3.4.24.81]
* MTOR (138416056): serine/threonine-protein kinase mTOR [K07203; EC 2.7.11.1]
* IKBKB (138430744): inhibitor of nuclear factor kappa-B kinase subunit beta [K07209; EC 2.7.11.10]
* IKBKG (138930348): inhibitor of nuclear factor kappa-B kinase subunit gamma [K07210]
* TUBB1 (138417592): tubulin beta [K07375]
* 138418555: tubulin beta [K07375]
* TUBB2B (138425276): tubulin beta [K07375]
* 138425279: tubulin beta [K07375]
* TUBB (138425473): tubulin beta [K07375]
* TUBB6 (138428366): tubulin beta [K07375]
* TUBB4B (138435257): tubulin beta [K07375]
* TUBB4A (138440232): tubulin beta [K07375]
* KRAS (138437725): GTPase KRas [K07827]
* NRAS (138446533): GTPase NRas [K07828]
* ULK2 (138414998): serine/threonine-protein kinase ULK2 [K08269; EC 2.7.11.1]
* ATG13 (138420686): autophagy-related protein 13 [K08331]
* PIK3R4 (138428075): phosphoinositide-3-kinase, regulatory subunit 4 [K08333; EC 2.7.11.1]
* BECN2 (138415821): beclin [K08334]
* BECN1 (138447613): beclin [K08334]
* HSD17B10 (138931016): 3-hydroxyacyl-CoA dehydrogenase / 3-hydroxy-2-methylbutyryl-CoA dehydrogenase [K08683; EC 1.1.1.35, 1.1.1.178]
* ARAF (138931044): A-Raf proto-oncogene serine/threonine-protein kinase [K08845; EC 2.7.11.1]
* ERN1 (138414397): serine/threonine-protein kinase/endoribonuclease IRE1 [K08852; EC 2.7.11.1, 3.1.26.-]
* EIF2AK3 (138435550): eukaryotic translation initiation factor 2-alpha kinase 3 [K08860; EC 2.7.11.1]
* XBP1 (138422378): X box-binding protein 1 [K09027]
* ATF6 (138417187): cyclic AMP-dependent transcription factor ATF-6 alpha [K09054]
* KIF5B (138417452): kinesin family member 5 (plus-end-directed kinesin ATPase) [K10396; EC 5.6.1.3]
* KIF5C (138433964): kinesin family member 5 (plus-end-directed kinesin ATPase) [K10396; EC 5.6.1.3]
* KIF5A (138437484): kinesin family member 5 (plus-end-directed kinesin ATPase) [K10396; EC 5.6.1.3]
* KLC3 (138418169): kinesin light chain [K10407]
* KLC1 (138423683): kinesin light chain [K10407]
* KLC4 (138425984): kinesin light chain [K10407]
* KLC2 (138426778): kinesin light chain [K10407]
* SEM1 (138439155): 26 proteasome complex subunit DSS1 [K10881]
* 138424825: NADH dehydrogenase (ubiquinone) 1 beta subcomplex subunit 11 [K11351]
* NDUFB11 (138930292): NADH dehydrogenase (ubiquinone) 1 beta subcomplex subunit 11 [K11351]
* NDUFA12 (138437264): NADH dehydrogenase (ubiquinone) 1 alpha subcomplex subunit 12 [K11352]
* NDUFA13 (138440079): NADH dehydrogenase (ubiquinone) 1 alpha subcomplex subunit 13 [K11353]
* PTGS2 (138415729): prostaglandin-endoperoxide synthase 2 [K11987; EC 1.14.99.1]
* NOS1 (138422122): nitric-oxide synthase, brain [K13240; EC 1.14.13.39]
* NOS2 (138414881): nitric-oxide synthase, inducible [K13241; EC 1.14.13.39]
* SLC39A1 (138415085): solute carrier family 39 (zinc transporter), member 1/2/3 [K14709]
* SLC39A3 (138440282): solute carrier family 39 (zinc transporter), member 1/2/3 [K14709]
* SLC39A2 (138443468): solute carrier family 39 (zinc transporter), member 1/2/3 [K14709]
* SLC39A4 (138445622): solute carrier family 39 (zinc transporter), member 4 [K14710]
* SLC39A7 (138425364): solute carrier family 39 (zinc transporter), member 7 [K14713]
* SLC39A8 (138442366): solute carrier family 39 (zinc transporter), member 8 [K14714]
* SLC39A10 (138432845): solute carrier family 39 (zinc transporter), member 10 [K14716]
* VDAC2 (138430187): voltage-dependent anion channel protein 2 [K15040]
* VDAC3 (138430750): voltage-dependent anion channel protein 3 [K15041]
* IRS1 (138434221): insulin receptor substrate 1 [K16172]
* 138429014: insulin receptor substrate 3 [K17445]
* IRS4 (138930551): insulin receptor substrate 4 [K17446]
* RB1CC1 (138445763): RB1-inducible coiled-coil protein 1 [K17589]
* ATG14 (138443748): beclin 1-associated autophagy-related key regulator [K17889]
* ATG2B (138423476): autophagy-related protein 2 [K17906]
* ATG2A (138427010): autophagy-related protein 2 [K17906]
* WIPI1 (138414584): autophagy-related protein 18 [K17908]
* WIPI2 (138429318): autophagy-related protein 18 [K17908]
* AGER (138425246): receptor for advanced glycosylation end products [K19722]
* ATG101 (138435761): autophagy-related protein 101 [K19730]
* RTN4 (138436938): reticulon-4 [K20720]
* RTN3 (138426969): reticulon-3 [K20723]
* MCU (138430137): calcium uniporter protein, mitochondrial [K20858]
* NRBF2 (138430059): nuclear receptor-binding factor 2 [K21246]
* ULK1 (138422700): serine/threonine-protein kinase ULK1 [K21357; EC 2.7.11.1]
* CYBB (138930193): NADPH oxidase 2 [K21421; EC 1.-.-.-]
* NOX4 (138426354): NADPH oxidase 4 [K21423; EC 1.6.3.-]
